Sp_130540_grkd targets (part 1 of 2)
Spinacia oleracea, PlantRegMap

Method: promoter scan with the factor's binding motif, no further support

Genes with the motif in their promoter (2124):
Sp_000071z4, Sp_000120_eetf, Sp_000150_xqdo, Sp_000200_pdds, Sp_000240_schn, Sp_000351z14, Sp_000500_gprt, Sp_000760_grig, Sp_000780_tijn, Sp_000941z37, Sp_001000_njyd, Sp_001040_fnmz, Sp_001070_untf, Sp_001180_nkdz, Sp_001240_guga, Sp_001380_cqek, Sp_001510_oaws, Sp_001800_annm, Sp_001820_oqok, Sp_002180_jims, Sp_002270_yfxi, Sp_002300_mfty, Sp_002530_gmhu, Sp_002860_wmgy, Sp_002910_qcec,
Sp_003070_eeuh, Sp_003150_enie, Sp_003190_yuzg, Sp_003200_yjcq, Sp_003441z109, Sp_003520_asjm, Sp_003590_tmqe, Sp_003600_oqtx, Sp_003650_xgqp, Sp_003900_zahq, Sp_003920_opsn, Sp_003940_rgdi, Sp_004000_wifn, Sp_004090_ofgs, Sp_004130_fafw, Sp_004270_eaaq, Sp_004470_hitr, Sp_004571z157, Sp_004630_eexy, Sp_004840_drgz, Sp_004850_pcqa, Sp_005060_cahi, Sp_005080_mign, Sp_005140_fsrk, Sp_005160_dmgq,
Sp_005320_ijxm, Sp_005341z235, Sp_005341z262, Sp_005550_fjmj, Sp_005681z390, Sp_005700_rdwu, Sp_005710_gmkd, Sp_005760_gptu, Sp_005820_cnax, Sp_006030_fgug, Sp_006040_dhkx, Sp_006190_inxw, Sp_006500_igjr, Sp_006520_ejaj, Sp_006610_cxoa, Sp_006660_zjzh, Sp_006710_ryth, Sp_006761z417, Sp_006771z420, Sp_006870_fwpd, Sp_006880_jgjk, Sp_007290_psnh, Sp_007320_xjdx, Sp_007410_gtik, Sp_007500_zpkm,
Sp_007540_escd, Sp_007700_hjnd, Sp_007820_gpnk, Sp_008050_retr, Sp_008080_dihy, Sp_008100_hqwp, Sp_008190_tuqu, Sp_008231z471, Sp_008630_yozc, Sp_008800_unjq, Sp_008940_zrjz, Sp_008970_jxqt, Sp_009040_prxc, Sp_009421z501, Sp_009560_ghqx, Sp_009611z507, Sp_009670_cmqz, Sp_009710_yomk, Sp_009900_gera, Sp_010280_zstx, Sp_010320_cysc, Sp_010371z543, Sp_010620_xtuc, Sp_010700_yous, Sp_010880_magk,
Sp_010900_ecsz, Sp_010901z567, Sp_010971z571, Sp_011000_iyuf, Sp_011120_dart, Sp_011210_pgua, Sp_011271z587, Sp_011301z589, Sp_011420_xkst, Sp_011460_fqgp, Sp_011620_mxpo, Sp_011660_ehez, Sp_011720_unge, Sp_011860_zezw, Sp_011950_yeck, Sp_012230_fcqy, Sp_012310_gkpf, Sp_012410_srty, Sp_012500_nzgh, Sp_012560_pfam, Sp_012590_xwij, Sp_012970_oxdk, Sp_013010_rzwo, Sp_013190_amcq, Sp_013220_ggri,
Sp_013370_woho, Sp_013490_odcy, Sp_013750_fmcn, Sp_013850_uwen, Sp_013991z676, Sp_014000_tkjs, Sp_014150_cozg, Sp_014310_zwsu, Sp_014320_npzf, Sp_014380_pjhe, Sp_014640_yxce, Sp_014670_mnix, Sp_014910_mzmo, Sp_014960_fjjo, Sp_014980_nfhp, Sp_015040_ahyf, Sp_015120_tyxm, Sp_015300_mscx, Sp_015330_cuci, Sp_015811z725, Sp_015820_qrno, Sp_015870_mpry, Sp_015980_eppa, Sp_016050_cjng, Sp_016140_pfyh,
Sp_016260_qnqh, Sp_016270_tsyq, Sp_016400_ayfp, Sp_016430_rdfq, Sp_016440_surd, Sp_016470_wayq, Sp_016660_ceze, Sp_016680_ojfy, Sp_017030_qigq, Sp_017050_iwkg, Sp_017060_xotm, Sp_017070_nwdp, Sp_017090_iorc, Sp_017310_mget, Sp_017490_auom, Sp_017670_cmzp, Sp_018181z792, Sp_018260_rejh, Sp_018280_gska, Sp_018580_huqu, Sp_018820_eeqn, Sp_018821z806, Sp_018941z814, Sp_019010_gena, Sp_019131z826,
Sp_019210_pywj, Sp_019220_myet, Sp_019320_atri, Sp_019381z830, Sp_019420_cqeg, Sp_019440_pykr, Sp_019760_gerr, Sp_019820_smzt, Sp_020030_fqha, Sp_020680_pzuk, Sp_020690_mket, Sp_020720_qiwq, Sp_020770_nkeq, Sp_020820_yeau, Sp_020880_xhrf, Sp_020881z854, Sp_020980_nupd, Sp_021270_epau, Sp_021520_oojd, Sp_021680_hcjj, Sp_021860_ipha, Sp_022500_hamp, Sp_022550_cafe, Sp_022680_tnpp, Sp_022740_yowa,
Sp_022900_gihj, Sp_022930_qmex, Sp_022970_wtgz, Sp_023000_wirp, Sp_023070_nsgj, Sp_023120_xyzt, Sp_023170_ocqo, Sp_023180_cchq, Sp_023430_ogqu, Sp_023530_hskf, Sp_023660_ctue, Sp_023780_hksf, Sp_023831z933, Sp_023900_eztg, Sp_024110_wuro, Sp_024190_wkxy, Sp_024280_ezyr, Sp_024380_ktrn, Sp_024410_cxir, Sp_024600_neaf, Sp_024640_csri, Sp_024730_swoi, Sp_024800_otga, Sp_024830_tazs, Sp_024970_sghj,
Sp_025060_qajp, Sp_025120_zkzs, Sp_025560_gwqf, Sp_025570_tenp, Sp_025590_cqja, Sp_025710_ards, Sp_025800_uqqw, Sp_025880_dxkt, Sp_025950_hykf, Sp_026080_idgw, Sp_026150_fauw, Sp_026340_jtfo, Sp_026350_tdhu, Sp_026510_zxjd, Sp_026590_nrqz, Sp_026640_raed, Sp_026890_xcys, Sp_027090_sfhu, Sp_027100_muma, Sp_027130_ogme, Sp_027140_onpx, Sp_027390_qqes, Sp_027500_apyd, Sp_027690_gdsm, Sp_027840_qkng,
Sp_028490_tzsk, Sp_028580_pgyy, Sp_028590_ntku, Sp_028680_ntko, Sp_028730_igcx, Sp_028750_qmjr, Sp_028751z1072, Sp_028910_ajzm, Sp_029040_euzh, Sp_029100_fztm, Sp_029180_czto, Sp_029230_wtge, Sp_029280_kips, Sp_029370_mtwq, Sp_029680_iiwz, Sp_029961z1107, Sp_030000_qwgp, Sp_030010_rhdj, Sp_030190_yata, Sp_030201z1118, Sp_030201z1119, Sp_030221z1121, Sp_030540_nxcr, Sp_030710_cxsc, Sp_030890_gomr,
Sp_030960_nrqm, Sp_031030_kwtt, Sp_031040_frad, Sp_031080_ptfx, Sp_031130_wcrp, Sp_031160_ogsa, Sp_031200_qoqf, Sp_031320_wiin, Sp_031360_qrag, Sp_031500_eonj, Sp_031800_hxrt, Sp_032000_tcct, Sp_032050_xtey, Sp_032340_sjff, Sp_032500_xzst, Sp_032520_zjrj, Sp_032700_tnie, Sp_032760_dddf, Sp_032770_crrz, Sp_033000_uhyu, Sp_033290_fcxh, Sp_033520_xpyw, Sp_033690_nnii, Sp_033881z1238, Sp_034040_wzsj,
Sp_034090_dnua, Sp_034170_odym, Sp_034240_uaii, Sp_034400_dcti, Sp_034460_traz, Sp_034490_cxes, Sp_034550_mcix, Sp_034711z1340, Sp_034800_uikc, Sp_034801z1343, Sp_034910_oips, Sp_034920_hsit, Sp_034980_ztyu, Sp_035150_qgmo, Sp_035240_osox, Sp_035260_uoqm, Sp_035470_jjrg, Sp_035560_nhiy, Sp_035671z1376, Sp_035690_mtej, Sp_035800_nytq, Sp_035920_ydzz, Sp_036080_pzru, Sp_036100_twaa, Sp_036231z1392,
Sp_036280_ioua, Sp_036370_aqei, Sp_036450_tzms, Sp_036540_sthw, Sp_036580_wisu, Sp_036710_pmuw, Sp_036780_ufwc, Sp_036861z1414, Sp_037090_udxf, Sp_037250_fjye, Sp_037260_zuxt, Sp_037360_khsw, Sp_037380_nifd, Sp_037400_myhs, Sp_037500_eytm, Sp_037581z1436, Sp_037700_fpmo, Sp_038040_eosd, Sp_038050_rktw, Sp_038130_hwxt, Sp_038470_dfya, Sp_038500_unep, Sp_038820_uart, Sp_038930_yaap, Sp_038960_deor,
Sp_039040_kjyp, Sp_039161z1477, Sp_039161z1478, Sp_039230_tyrs, Sp_039280_mgox, Sp_039351z1490, Sp_039390_pxmq, Sp_039520_mnno, Sp_039560_tthj, Sp_039680_iomx, Sp_039750_xwnu, Sp_039760_zkep, Sp_039810_uypy, Sp_040100_prfj, Sp_040131z1504, Sp_040180_nkmx, Sp_040240_sefj, Sp_040250_geuu, Sp_040500_kurj, Sp_040510_ijkc, Sp_040550_seaa, Sp_040660_isdo, Sp_040860_qftf, Sp_040910_rhaa, Sp_040930_wecs,
Sp_041040_pqdk, Sp_041141z1529, Sp_041220_qqhw, Sp_041311z1549, Sp_041420_rkes, Sp_041630_atjw, Sp_041850_gqri, Sp_041990_oqyx, Sp_042020_faoj, Sp_042030_fpyg, Sp_042210_agke, Sp_042320_ymep, Sp_042390_mzyr, Sp_042420_pnqd, Sp_042500_ymxy, Sp_042590_rjko, Sp_042760_nuqz, Sp_042860_taxt, Sp_043020_rtxt, Sp_043040_jhuy, Sp_043120_kjgz, Sp_043130_iuan, Sp_043170_daqi, Sp_043190_gcix, Sp_043200_ftiu,
Sp_043420_orwr, Sp_043430_pquk, Sp_043440_qkha, Sp_043450_qdgs, Sp_043530_knys, Sp_043680_jjwy, Sp_043780_hhqt, Sp_043950_gawc, Sp_044110_ehgw, Sp_044230_meqy, Sp_044370_ewgi, Sp_044380_zest, Sp_044390_ieko, Sp_044410_ekkr, Sp_044440_eciy, Sp_044610_aymr, Sp_044830_weky, Sp_044921z1693, Sp_044950_frpp, Sp_045050_osjk, Sp_045130_picm, Sp_045140_sdrk, Sp_045160_xpnu, Sp_045260_yzoj, Sp_045290_zmxd,
Sp_045470_sewy, Sp_045560_euqa, Sp_045970_eima, Sp_046010_azkm, Sp_046080_humn, Sp_046130_ugjj, Sp_046360_yneu, Sp_046370_fjuw, Sp_046730_kynj, Sp_046780_nzoi, Sp_046800_qwck, Sp_047320_zaxd, Sp_047340_aqug, Sp_047370_jmpy, Sp_047450_wzsy, Sp_047490_ckeo, Sp_047500_iecr, Sp_047810_zaaw, Sp_047870_duik, Sp_047920_qnoj, Sp_047970_yhhz, Sp_048111z1766, Sp_048150_hkqi, Sp_048230_nyuy, Sp_048240_khqx,
Sp_048360_duzx, Sp_048661z1782, Sp_048720_kaoa, Sp_048830_kgiw, Sp_048880_mgwx, Sp_048990_yact, Sp_049010_xxhz, Sp_049091z1795, Sp_049100_djeq, Sp_049140_tjnh, Sp_049270_akpy, Sp_049600_xona, Sp_049670_iypg, Sp_049731z1815, Sp_050001z1818, Sp_050080_djuw, Sp_050480_pozw, Sp_050520_sfxp, Sp_050800_dhra, Sp_050900_pzud, Sp_050940_odiu, Sp_050990_kdpx, Sp_051280_khwf, Sp_051340_mgnn, Sp_051510_cuco,
Sp_051560_nuxh, Sp_051620_iymu, Sp_051780_hzfq, Sp_051920_gmcc, Sp_052100_aouq, Sp_052170_fixg, Sp_052180_skwk, Sp_052390_ftsp, Sp_052420_xfts, Sp_052530_udii, Sp_052540_fsgn, Sp_052551z1908, Sp_052580_fwfc, Sp_052630_emjn, Sp_052690_saqg, Sp_052730_qyhg, Sp_052760_aaox, Sp_052780_zgfi, Sp_052800_gxnr, Sp_052850_xswx, Sp_052960_tidn, Sp_052990_aahi, Sp_053120_jjzt, Sp_053310_uqhz, Sp_053370_xkzq,
Sp_053601z1948, Sp_053690_wmww, Sp_053751z1954, Sp_053830_fwwg, Sp_053910_rszc, Sp_054021z1959, Sp_054030_osfm, Sp_054120_zqcg, Sp_054171z1965, Sp_054461z1980, Sp_055030_itjt, Sp_055130_psip, Sp_055530_kksp, Sp_055720_tpre, Sp_055820_oaod, Sp_055900_ozyh, Sp_055920_hopm, Sp_055990_yuqk, Sp_056001z2021, Sp_056050_sikx, Sp_056060_qyoz, Sp_056150_tfii, Sp_056380_ozhy, Sp_056410_cffr, Sp_056610_yffq,
Sp_057080_zuji, Sp_057120_cdwn, Sp_057220_wmdy, Sp_057260_htpx, Sp_057300_zpzk, Sp_057340_mrdx, Sp_057351z2075, Sp_057391z2078, Sp_057410_twgw, Sp_057700_npsu, Sp_057850_zgnu, Sp_057930_cwtc, Sp_057960_ppqz, Sp_058140_ioue, Sp_058151z2108, Sp_058240_pmut, Sp_058330_opgn, Sp_058331z2115, Sp_058500_wnxa, Sp_058530_tcwo, Sp_058611z2121, Sp_058710_jezy, Sp_058930_craj, Sp_059000_ixei, Sp_059270_wfco,
Sp_059370_qgrm, Sp_059541z2141, Sp_059590_fnyu, Sp_059640_wuom, Sp_059880_coqn, Sp_059970_ayqy, Sp_060030_zycu, Sp_060310_kmds, Sp_060370_ttcu, Sp_060390_jaup, Sp_060510_fhpd, Sp_060630_hupu, Sp_060680_phqp, Sp_060750_hhiy, Sp_061170_kdsj, Sp_061230_uedu, Sp_061490_hqzf, Sp_061500_erau, Sp_061520_hmkq, Sp_061530_pcaq, Sp_061600_geey, Sp_061820_oqga, Sp_061821z2199, Sp_062130_gjmg, Sp_062480_pdhs,
Sp_062530_ndmc, Sp_062800_jhai, Sp_062820_uoma, Sp_062920_rrys, Sp_063050_ujup, Sp_063210_sixt, Sp_063250_pxnk, Sp_063310_tciq, Sp_063500_msxo, Sp_063610_ndmj, Sp_063620_mmdt, Sp_063870_uttq, Sp_063900_gzke, Sp_063950_sani, Sp_063961z2267, Sp_064080_rpwm, Sp_064090_phdg, Sp_064110_uers, Sp_064360_jyxm, Sp_064410_szoa, Sp_064440_xhun, Sp_064450_mwcq, Sp_064580_nfhh, Sp_064760_qzuw, Sp_065021z2306,
Sp_065200_mecj, Sp_065220_qncf, Sp_065520_saug, Sp_065550_ojou, Sp_065581z2320, Sp_065630_mptu, Sp_066280_phhd, Sp_066500_megm, Sp_066650_apjk, Sp_066660_disg, Sp_066870_iuhe, Sp_066960_jhpo, Sp_067070_kpmd, Sp_067250_rfzw, Sp_067280_pgwp, Sp_067310_pfrs, Sp_067340_gdtr, Sp_067460_wsoe, Sp_067520_hnde, Sp_067730_kgsx, Sp_067800_anrf, Sp_068020_akdj, Sp_068070_suto, Sp_068190_aoiq, Sp_068350_jkig,
Sp_068371z2394, Sp_068500_rmfu, Sp_068590_wasq, Sp_068760_tkdd, Sp_068771z2406, Sp_069120_pdqy, Sp_069210_tewx, Sp_069250_fpxs, Sp_069350_eoht, Sp_069360_dhcc, Sp_069460_scyo, Sp_069691z2425, Sp_069940_xpeh, Sp_069970_emrs, Sp_070380_scii, Sp_070410_afae, Sp_070490_szcx, Sp_070571z2458, Sp_071100_gcfg, Sp_071140_msry, Sp_071240_odew, Sp_071270_tixh, Sp_071271z2481, Sp_071320_ekpp, Sp_071420_cmac,
Sp_071460_dkfw, Sp_071941z2519, Sp_071960_gkqx, Sp_072020_rukc, Sp_072151z2529, Sp_072170_qftt, Sp_072230_dtom, Sp_072280_jkte, Sp_072330_jtta, Sp_072390_urpi, Sp_072470_fsnp, Sp_072480_srgo, Sp_072560_fdtc, Sp_072620_oksn, Sp_072750_ujxs, Sp_072760_dhhi, Sp_072871z2552, Sp_072880_myow, Sp_073030_gzxc, Sp_073060_curf, Sp_073110_knoh, Sp_073270_hmaq, Sp_073430_uuws, Sp_073460_dikm, Sp_073711z2575,
Sp_073760_imik, Sp_073770_ydmd, Sp_073771z2578, Sp_073780_mqpu, Sp_073900_qpfh, Sp_073980_gzfk, Sp_074050_cdgu, Sp_074120_ejqk, Sp_074130_rary, Sp_074180_ieso, Sp_074271z2590, Sp_074440_hftq, Sp_074460_ynai, Sp_074490_tefy, Sp_074640_zhcu, Sp_074780_azie, Sp_074920_oegt, Sp_075141z2619, Sp_075180_rzyq, Sp_075200_sdom, Sp_075380_qior, Sp_075580_mpij, Sp_075720_wnni, Sp_075851z2667, Sp_075860_ghyf,
Sp_076080_nmxq, Sp_076090_fdxa, Sp_076170_rxxi, Sp_076410_jtan, Sp_076530_dxwz, Sp_076620_wanz, Sp_076630_wfdj, Sp_076800_fifo, Sp_076880_acez, Sp_076900_spkg, Sp_077011z2679, Sp_077020_wgsx, Sp_077030_crpg, Sp_077150_ssmf, Sp_077260_zfdp, Sp_077351z2685, Sp_077420_hpqe, Sp_077770_ykzs, Sp_077850_qfeo, Sp_077901z2695, Sp_077960_ojhe, Sp_078190_gsrg, Sp_078500_getw, Sp_078520_nryj, Sp_078571z2719,
Sp_078660_pmqc, Sp_078710_qmph, Sp_078880_rxpd, Sp_078900_gpnd, Sp_078970_qmii, Sp_079130_sngj, Sp_079180_fpdg, Sp_079361z2754, Sp_079540_wjks, Sp_079721z2765, Sp_079760_trdd, Sp_079840_xqus, Sp_079891z2775, Sp_080160_dscw, Sp_080210_sqai, Sp_080360_wsmc, Sp_080430_kfpf, Sp_080490_rrwp, Sp_080570_pjah, Sp_080660_egdm, Sp_080990_cdsz, Sp_081011z2832, Sp_081240_imxh, Sp_081280_ypiq, Sp_081441z2846,
Sp_081670_zhgt, Sp_081890_cdha, Sp_082030_kwei, Sp_082050_unun, Sp_082190_udsy, Sp_082270_jasf, Sp_082290_jhgr, Sp_082360_ncau, Sp_082540_rpzs, Sp_082600_rwun, Sp_082670_gaee, Sp_082770_zfhh, Sp_082790_jhge, Sp_082860_ctsq, Sp_082880_ujgq, Sp_082900_fkta, Sp_082910_koog, Sp_082931z2922, Sp_083160_owmx, Sp_083250_khdt, Sp_083350_yipo, Sp_083460_ezms, Sp_083461z2962, Sp_083541z2976, Sp_083600_yszm,
Sp_083870_fzku, Sp_083920_qekq, Sp_084030_jyuh, Sp_084060_yiuy, Sp_084150_wstt, Sp_084320_cqpj, Sp_084350_ngjd, Sp_084420_okpf, Sp_084700_jaut, Sp_084740_dkpt, Sp_084741z2999, Sp_084820_cqxg, Sp_085120_hcnc, Sp_085210_mwkt, Sp_085591z3029, Sp_085630_fshk, Sp_085650_yrzx, Sp_085710_ehhw, Sp_085881z3044, Sp_085901z3045, Sp_086050_pupc, Sp_086230_qnfc, Sp_086290_hkkq, Sp_086710_aywc, Sp_086760_zgtj,
Sp_086890_iamo, Sp_086960_eyrn, Sp_087030_syex, Sp_087060_teoz, Sp_087140_gzjq, Sp_087220_ogph, Sp_087240_sodh, Sp_087400_mhdw, Sp_087410_adak, Sp_087500_yzpr, Sp_087690_iwxz, Sp_087860_czrg, Sp_088050_sdin, Sp_088110_anou, Sp_088530_wpzu, Sp_088800_xohy, Sp_088810_tswu, Sp_088880_uogk, Sp_088990_xmjc, Sp_089080_ymyx, Sp_089291z3140, Sp_089420_fsrj, Sp_089680_dkut, Sp_089690_nwmr, Sp_089710_cfzr,
Sp_089770_riey, Sp_089931z3162, Sp_090260_iazj, Sp_090280_dwsi, Sp_090400_jcre, Sp_090520_wziz, Sp_090610_fxuo, Sp_091030_foyo, Sp_091051z3229, Sp_091100_firh, Sp_091410_aupx, Sp_091481z3242, Sp_091570_enws, Sp_091640_aggo, Sp_091671z3247, Sp_091720_rxpt, Sp_091961z3252, Sp_091970_kxio, Sp_092050_yuwu, Sp_092080_mhwt, Sp_092120_rdqj, Sp_092580_czen, Sp_092710_uerk, Sp_092850_wjng, Sp_092851z3316,
Sp_092990_jwcp, Sp_093031z3325, Sp_093240_chfx, Sp_093250_drtt, Sp_093280_zwku, Sp_093491z3342, Sp_093680_mieu, Sp_093750_cooo, Sp_093780_xszf, Sp_093960_uimr, Sp_093990_sont, Sp_094010_wprs, Sp_094120_ffny, Sp_094200_rgds, Sp_094330_jqks, Sp_094450_sncr, Sp_094600_ngrt, Sp_094610_rrzk, Sp_094630_xhhn, Sp_094730_awsk, Sp_094820_npdq, Sp_094971z3393, Sp_095000_kdkq, Sp_095200_hage, Sp_095511z3414,
Sp_095550_khyq, Sp_095730_rrsr, Sp_095840_iuti, Sp_095940_fqfc, Sp_095950_sruc, Sp_096011z3433, Sp_096030_ppea, Sp_096190_geci, Sp_096270_uneu, Sp_096350_ryko, Sp_096490_hixp, Sp_096500_ahnm, Sp_096530_pomt, Sp_096551z3451, Sp_096600_diuo, Sp_096861z3467, Sp_096910_mtsj, Sp_096991z3480, Sp_097040_pdrw, Sp_097430_xrfx, Sp_097470_gokc, Sp_097580_kxgc, Sp_097620_cmja, Sp_097650_cyaa, Sp_097721z3507,
Sp_097730_fhza, Sp_097750_nznd, Sp_097920_iaho, Sp_098220_iyth, Sp_098240_aish, Sp_098370_mugh, Sp_098410_wsyo, Sp_098490_qzsd, Sp_098620_uwzj, Sp_098830_ezag, Sp_098840_tdxc, Sp_098970_smrq, Sp_099020_fahi, Sp_099190_kdyt, Sp_099250_ermr, Sp_099360_rggt, Sp_099490_rzqk, Sp_099560_kdut, Sp_099670_emqw, Sp_099710_djpr, Sp_099820_tpyn, Sp_100070_xgoy, Sp_100500_tdfn, Sp_100510_fgkr, Sp_100530_woqq,
Sp_100560_fjjf, Sp_100761z3647, Sp_100920_mdgo, Sp_100950_defk, Sp_100960_wkam, Sp_101040_qsjo, Sp_101160_mant, Sp_101191z3667, Sp_101201z3668, Sp_101550_awnk, Sp_101771z3686, Sp_101880_neuf, Sp_102011z3695, Sp_102180_wdtj, Sp_102361z3707, Sp_102540_rwcz, Sp_102720_fjhz, Sp_102900_cxxq, Sp_102941z3730, Sp_103290_pawi, Sp_103751z3759, Sp_103751z3760, Sp_103760_ntmw, Sp_103951z3771, Sp_104020_dmho,
Sp_104390_ruoy, Sp_104440_ptru, Sp_104610_qsja, Sp_104640_ccrh, Sp_104670_zjyi, Sp_104710_rdpq, Sp_104780_rkym, Sp_104860_zqyq, Sp_104920_qfgr, Sp_104921z3801, Sp_104960_cmgk, Sp_105240_oecr, Sp_105310_rtnd, Sp_105730_ipcc, Sp_105740_zfut, Sp_105840_fewp, Sp_105980_gftg, Sp_106110_jdpy, Sp_106280_aywm, Sp_106331z3844, Sp_106520_tney, Sp_106580_dzhx, Sp_106840_iftm, Sp_106861z3867, Sp_107100_nqna,
Sp_107140_wido, Sp_107251z3918, Sp_107260_rhdu, Sp_107261z3925, Sp_107261z3944, Sp_107360_xjej, Sp_107420_hdnm, Sp_107450_ysog, Sp_107811z3969, Sp_108111z4003, Sp_108320_caqz, Sp_108331z4010, Sp_108511z4021, Sp_108571z4026, Sp_108690_zzkh, Sp_108700_qnie, Sp_108800_ffzn, Sp_109021z4046, Sp_109150_fqkm, Sp_109270_mrrq, Sp_109370_tizm, Sp_109450_dagc, Sp_109550_ftcg, Sp_109551z4075, Sp_109620_ruom,
Sp_110020_oqyg, Sp_110060_deax, Sp_110220_cfoo, Sp_110610_jkhx, Sp_110700_ijto, Sp_110880_aptz, Sp_110970_xgdu, Sp_111021z4134, Sp_111021z4135, Sp_111021z4159, Sp_111330_gtxi, Sp_111360_enex, Sp_111440_ujnx, Sp_111450_unxe, Sp_111540_tund, Sp_111640_tmsu, Sp_112200_ngun, Sp_112260_mnmk, Sp_112271z4241, Sp_112480_owap, Sp_112571z4261, Sp_112571z4262, Sp_112670_zyfg, Sp_112830_eacw, Sp_113080_igym,
Sp_113191z4296, Sp_113200_cqda, Sp_113230_gecx, Sp_113320_qzou, Sp_113540_japs, Sp_113650_cdgo, Sp_113740_mqow, Sp_113810_oahk, Sp_114061z4328, Sp_114070_wyan, Sp_114260_fdxd, Sp_114380_nmyu, Sp_114500_emcw, Sp_114580_drwu, Sp_114650_ukiw, Sp_114660_oypw, Sp_114721z4356, Sp_114820_izqp, Sp_114850_eygm, Sp_114910_cded, Sp_115120_pxcs, Sp_115220_fgph, Sp_115230_cndg, Sp_115300_giwn, Sp_115420_ztky,
Sp_115480_rhhz, Sp_115520_ycip, Sp_115580_edit, Sp_115640_twmn, Sp_115660_oitz, Sp_115930_cnno, Sp_115980_fofw, Sp_116141z4417, Sp_116380_mada, Sp_116550_cqfr, Sp_116850_ajsm, Sp_116941z4454, Sp_117210_angd, Sp_117380_hweh, Sp_117480_yakg, Sp_117660_nyhg, Sp_117760_mxmy, Sp_117811z4482, Sp_117961z4493, Sp_118180_jezz, Sp_118490_zdrt, Sp_118540_mafx, Sp_118720_doqw, Sp_118830_rhww, Sp_119110_ojqj
